Pentose phosphate pathway in Catharus fuscescens

Class: Carbohydrate degradation. Proteins placed by automatic annotation (unreviewed entries).

Sub-pathway: D-ribose 5-phosphate from D-ribulose 5-phosphate (non-oxidative stage)
Step 1 of 1: ribose-5-phosphate isomerase (EC 5.3.1.6). Genes: Rpia (CATFUS_R10197, A0A7L2CPK6)
  aldehydo-D-ribose 5-phosphate = D-ribulose 5-phosphate [RHEA:14657]

Sub-pathway: D-glyceraldehyde 3-phosphate and beta-D-fructose 6-phosphate from D-ribose 5-phosphate and D-xylulose 5-phosphate (non-oxidative stage)
Step 2 of 3: transaldolase (EC 2.2.1.2). Genes: Taldo1 (CATFUS_R10028, A0A7L2DAC2)
  D-sedoheptulose 7-phosphate + D-glyceraldehyde 3-phosphate = D-erythrose 4-phosphate + beta-D-fructose 6-phosphate [RHEA:17053]

Sub-pathway: D-ribulose 5-phosphate from D-glucose 6-phosphate (oxidative stage)
Step 2 of 3: 6-phosphogluconolactonase (EC 3.1.1.31); glucose-6-phosphate dehydrogenase (NADP(+)) (EC 1.1.1.49); glucose-6-phosphate dehydrogenase [NAD(P)(+)] (EC 1.1.1.363); glucose 1-dehydrogenase [NAD(P)(+)] (EC 1.1.1.47). Genes: H6pd (CATFUS_R10113, A0A7L2CL74)
  6-phospho-D-glucono-1,5-lactone + H2O = 6-phospho-D-gluconate + H(+) [RHEA:12556]
  D-glucose 6-phosphate + NADP(+) = 6-phospho-D-glucono-1,5-lactone + NADPH + H(+) [RHEA:15841]
  D-glucose 6-phosphate + NAD(+) = 6-phospho-D-glucono-1,5-lactone + NADH + H(+) [RHEA:38215]
  D-glucose + NAD(+) = D-glucono-1,5-lactone + NADH + H(+) [RHEA:14293]
  D-glucose 6-sulfate + NADP(+) = 6-sulfo-D-glucono-1,5-lactone + NADPH + H(+) [RHEA:62080]
  D-galactose 6-phosphate + NADP(+) = 6-phospho-D-galactono-1,5-lactone + NADPH + H(+) [RHEA:62072]
  D-glucosamine 6-phosphate + NADP(+) = 2-amino-2-deoxy-6-phospho-D-glucono-1,5-lactone + NADPH + 2 H(+) [RHEA:62088]
  2-deoxy-D-glucose 6-phosphate + NADP(+) = 2-deoxy-6-phospho-D-glucono-1,5-lactone + NADPH + H(+) [RHEA:62068]
  D-galactose 6-phosphate + NAD(+) = 6-phospho-D-galactono-1,5-lactone + NADH + H(+) [RHEA:62076]
  2-deoxy-D-glucose 6-phosphate + NAD(+) = 2-deoxy-6-phospho-D-glucono-1,5-lactone + NADH + H(+) [RHEA:62064]
  D-glucose + NADP(+) = D-glucono-1,5-lactone + NADPH + H(+) [RHEA:14405]
Step 3 of 3: phosphogluconate dehydrogenase (NADP(+)-dependent, decarboxylating) (EC 1.1.1.44). Genes: Pgd (CATFUS_R12514, A0A7L2D8G5)
  6-phospho-D-gluconate + NADP(+) = D-ribulose 5-phosphate + CO2 + NADPH [RHEA:10116]
